Organism: Methylocaldum marinum S8, genome GCF_003584645.1 (Gammaproteobacteria); 11 of 11 orthologous groups of one pathway present.

- PrsA, Phosphoribosylpyrophosphate synthetase (COG0462; EC 2.7.6.1): sS8_RS16025 (WP_119630483.1, 317 aa), sS8_RS16600 (WP_119630577.1, 327 aa), sS8_RS23100 (WP_119631827.1, 297 aa)
- HisG, ATP phosphoribosyltransferase (COG0040; EC 2.4.2.17): sS8_RS10150 (WP_119629547.1, 214 aa)
- HisI2, Phosphoribosyl-ATP pyrophosphohydrolase (COG0140; EC 3.6.1.31): sS8_RS22310 (WP_119631696.1, 107 aa)
- HisI1, Phosphoribosyl-AMP cyclohydrolase (COG0139; EC 3.5.4.19): sS8_RS22305 (WP_119631695.1, 130 aa)
- HisA, Phosphoribosylformimino-5-aminoimidazole carboxamide ribonucleotide (ProFAR) isomerase (COG0106; EC 5.3.1.16): sS8_RS22295 (WP_119631693.1, 243 aa)
- HisF, Imidazole glycerol-phosphate, synthase subunit (COG0107; EC 4.3.2.10): sS8_RS22300 (WP_119631694.1, 254 aa)
- HisH, Imidazole glycerol-phosphate synthase, glutamine amidotransferase subunit (COG0118; EC 4.3.2.10): sS8_RS22290 (WP_119631692.1, 214 aa)
- HisB2, Imidazole glycerol-phosphate dehydratase (COG0131; EC 4.2.1.19): sS8_RS22285 (WP_119631691.1, 197 aa)
- HisB1/GmhB, Histidinol phosphatase, HAD superfamily (COG0241; EC 3.1.3.15): sS8_RS06220 (WP_119628888.1, 182 aa)
- HIS2, Histidinol phosphatase, PHP family (COG1387; EC 3.1.3.15): sS8_RS09090 (WP_145986463.1, 206 aa), sS8_RS25370 (WP_119632197.1, 571 aa)
- HisD, Histidinol dehydrogenase (COG0141; EC 1.1.1.23): sS8_RS10145 (WP_119629546.1, 437 aa)

Pathway or system: Histidine biosynthesis.
